Isopentenyl diphosphate biosynthesis via mevalonate pathway in Salinisphaera shabanensis E1L3A

Class: Isoprenoid biosynthesis. Proteins placed by automatic annotation (unreviewed entries).

Member: hydroxymethylglutaryl-CoA reductase (EC 1.1.1.88). Genes: SSPSH_000814 (U2ER68)
  (R)-mevalonate + 2 NAD(+) + CoA = (3S)-3-hydroxy-3-methylglutaryl-CoA + 2 NADH + 2 H(+) [RHEA:14833]
